Entner-Doudoroff pathway in Limimaricola hongkongensis DSM 17492

Class: Carbohydrate metabolism. Proteins placed by automatic annotation (unreviewed entries).

Member: phosphogluconate dehydratase (EC 4.2.1.12). Genes: edd (Lokhon_00317, A0A017HHD2)
  6-phospho-D-gluconate = 2-dehydro-3-deoxy-6-phospho-D-gluconate + H2O [RHEA:17277]
